Organism: Zea mays M37W
Source: MaizeGDB_E2P2_M37W E2P2 pathway table (computationally predicted pathway/genome database)

Reaction steps:
1. H+ + H2O + cytidine => uridine + ammonium (EC 3.5.4.5)
   enzyme: cytidine deaminase, encoded by Zm00032ab159470, Zm00032ab288640
2. uridine + ATP => H+ + UMP + ADP (EC 2.7.1.48)
   enzyme: uridine/cytidine kinase, encoded by Zm00032ab037550, Zm00032ab105690, Zm00032ab108710, Zm00032ab109630, Zm00032ab139490, Zm00032ab217360, Zm00032ab236780, Zm00032ab260800, Zm00032ab439720
3. cytidine + ATP => CMP + ADP + H+ (EC 2.7.1.48, 2.7.1.213)
   no enzyme is linked to this step in the database

Genes (11): Zm00032ab159470, Zm00032ab288640, Zm00032ab037550, Zm00032ab105690, Zm00032ab108710, Zm00032ab109630, Zm00032ab139490, Zm00032ab217360, Zm00032ab236780, Zm00032ab260800, Zm00032ab439720

The pathway described above is: pyrimidine ribonucleosides salvage I

Identifier: PWY-7193
Pathway class: Pyrimidine Nucleotide Salvage
Linked pathways: CMP -> CMP phosphorylation; UMP -> UTP and CTP de novo biosynthesis
Evidence in the reference record: experimental

Summary (from the reference record of this pathway):
General Background The essential ribonucleoside triphosphates (UTP and CTP) can be synthesized either de novo (see superpathway of pyrimidine ribonucleotides de novo biosynthesis) or by utilizing free pyrimidine bases (uracil and cytosine) or their nucleosides (uridine and cytidine) by importing them from the environment. Both free bases and nucleosides can be imported into the cell by specialized transporters [PMID 8982282, 22616996, 22857534]. On the other hand, nucleotides (which are phosphorylated) can not be imported due to their negative charge, and thus can not be salvaged from the environment. Salvage is very important for many types of organisms and cells. Studies with the plant Arabidopsis thaliana showed that uracil salvage is necessary for early development [PMID 19563437] and that uridine salvage plays a crucial role in photoassimilate allocation and partioning [PMID 21828290]. The inability to salvage uracil caused a light-dependent dramatic pale-green to albino phenotype, dwarfism and the inability to produce viable progeny in loss-of-function mutants [PMID 19563437]. In mammals it is generally accepted that only the liver and kidney maintain de novo pyrimidine and purine synthesis, and supply other tissues and organs, including the brain, with pyrimidine nucleosides (mainly uridine) and purine nucleosides and bases for nucleotide synthesis [PMID 11782482, 15772079, 16769123]. Any of the pyrimidine bases and pyrimidine nucleosides can in theory serve as a total source of pyrimidine for ribonucleoside triphosphates biosynthesis (and subsequently for deoxyribonucleoside triphosphates synthesis). It is well documented that yeast prefer to salvage nucleobases, while animals prefer the salvage of nucleosides. About This Pathway The key enzyme in this salvage pathway is uridine-cytidine kinase (also known as uridine kinase, EC 2.7.1.48). This enzyme catalyzes the phosphorylation of the nucleosides uridine and cytidine to their monophosphate forms. The enzyme is found in archaea, bacteria, fungi, plants and animals, although some differences exists among the enzymes. For example, the enzyme from Escherichia coli prefers GTP as the phosphate donor [PMID 211379], while the mammalian enzyme prefers ATP. The enzymes from Arabidopsis thaliana are dual-domain proteins, with the second domain resembling EC 2.4.2.9, uracil phosphoribosyltransferase, although they were shown to lack such activity [PMID 19563437]. Another enzyme that participates in the salvage of nucleosides is cytidine deaminase (EC 3.5.4.5). It has been shown in Escherichia coli that exogenously supplied cytidine is not directly converted to CMP. Instead, a very active cytidine deaminase converts it rapidly to uridine, which is phosphorylated to UMP, and eventually converted to UTP and CTP. However, exogenously supplied cytidine will be phosphorylated to CMP if cytidine deaminase is blocked by mutation. This pathway was shown to be the exclusive pyrimidine ribonucleoside salvage pathway operating in potato tubers [PMID 12244448].
